Chorismate biosynthesis in Herbidospora solisilvae

Class: Metabolic intermediate biosynthesis. Proteins placed by automatic annotation (unreviewed entries).

Sub-pathway: chorismate from D-erythrose 4-phosphate and phosphoenolpyruvate
Step 1 of 7: 3-deoxy-7-phosphoheptulonate synthase (EC 2.5.1.54). Genes: GT755_03585 (A0A7C9J9U9), GT755_24195 (A0A7C9P1I6)
  D-erythrose 4-phosphate + phosphoenolpyruvate + H2O = 7-phospho-2-dehydro-3-deoxy-D-arabino-heptonate + phosphate [RHEA:14717]
Step 2 of 7: 3-dehydroquinate synthase (EC 4.2.3.4). Genes: aroB (GT755_08600, A0A7C9JAT8)
  7-phospho-2-dehydro-3-deoxy-D-arabino-heptonate = 3-dehydroquinate + phosphate [RHEA:21968]
Step 3 of 7: 3-dehydroquinate dehydratase (EC 4.2.1.10). Genes: aroQ (GT755_08605, A0A7C9J1Q9)
  3-dehydroquinate = 3-dehydroshikimate + H2O [RHEA:21096]
Step 5 of 7: shikimate kinase (EC 2.7.1.71). Genes: aroK (GT755_08595, A0A7C9JCR1), aroK (GT755_24415, A0A7C9P1J2)
  shikimate + ATP = 3-phosphoshikimate + ADP + H(+) [RHEA:13121]
Step 6 of 7: 3-phosphoshikimate 1-carboxyvinyltransferase (EC 2.5.1.19). Genes: aroA (GT755_37790, A0A7C9JCW3)
  3-phosphoshikimate + phosphoenolpyruvate = 5-O-(1-carboxyvinyl)-3-phosphoshikimate + phosphate [RHEA:21256]
Step 7 of 7: chorismate synthase (EC 4.2.3.5). Genes: aroC (GT755_08590, A0A7C9J1F0)
  5-O-(1-carboxyvinyl)-3-phosphoshikimate = chorismate + phosphate [RHEA:21020]
